Organism: Spiroplasma eriocheiris. Proteins placed by automatic annotation (unreviewed entries).

Member: tRNA (guanine(46)-N(7))-methyltransferase (EC 2.1.1.33). Genes: trmB (SERIO_v1c11880, A0A0H3XNE3)
  guanosine(46) in tRNA + S-adenosyl-L-methionine = N(7)-methylguanosine(46) in tRNA + S-adenosyl-L-homocysteine [RHEA:42708]

Pathway: N(7)-methylguanine-tRNA biosynthesis (trna modification) in Spiroplasma eriocheiris.
